MapMan bin: Secondary metabolism > terpenoids > carotenoid biosynthesis > carotenes > lycopene epsilon cyclase (LCY-e)
Species: Tarenaya hassleriana
Database: MapMan bin assignment (PLAZA 5.0)
Identifier: 9.1.6.1.5
Parent bin: Secondary metabolism > terpenoids > carotenoid biosynthesis > carotenes

Genes assigned to this bin (1):
- THA.LOC104811752
